A KEGG organism pathway
Organism: Microbulbifer hydrolyticus (Prokaryotes > Bacteria > other Gammaproteobacteria > Microbulbifer)
Projected from a reference pathway through KEGG orthologs, so not all of it need apply to this organism.

## Genes
* GTQ55_04270: 16S ribosomal RNA [K01977]
* GTQ55_05775: 16S ribosomal RNA [K01977]
* GTQ55_15850: 16S ribosomal RNA [K01977]
* GTQ55_15875: 16S ribosomal RNA [K01977]
* GTQ55_04285: 23S ribosomal RNA [K01980]
* GTQ55_05790: 23S ribosomal RNA [K01980]
* GTQ55_15835: 23S ribosomal RNA [K01980]
* GTQ55_15860: 23S ribosomal RNA [K01980]
* rrf (GTQ55_04290): 5S ribosomal RNA [K01985]
* rrf (GTQ55_05795): 5S ribosomal RNA [K01985]
* rrf (GTQ55_15830): 5S ribosomal RNA [K01985]
* rrf (GTQ55_15855): 5S ribosomal RNA [K01985]
* rpsA (GTQ55_10745): 30S ribosomal protein S1 [K02945]
* rpsB (GTQ55_11405): 30S ribosomal protein S2 [K02967]
* rpsC (GTQ55_14725): 30S ribosomal protein S3 [K02982]
* rpsD (GTQ55_14630): 30S ribosomal protein S4 [K02986]
* rpsE (GTQ55_14670): 30S ribosomal protein S5 [K02988]
* rpsF (GTQ55_01895): 30S ribosomal protein S6 [K02990]
* rpsG (GTQ55_14780): 30S ribosomal protein S7 [K02992]
* rpsH (GTQ55_14685): 30S ribosomal protein S8 [K02994]
* rpsI (GTQ55_13225): 30S ribosomal protein S9 [K02996]
* rpsJ (GTQ55_14760): 30S ribosomal protein S10 [K02946]
* rpsK (GTQ55_14635): 30S ribosomal protein S11 [K02948]
* rpsL (GTQ55_14785): 30S ribosomal protein S12 [K02950]
* rpsM (GTQ55_14640): 30S ribosomal protein S13 [K02952]
* rpsN (GTQ55_14690): 30S ribosomal protein S14 [K02954]
* rpsO (GTQ55_14090): 30S ribosomal protein S15 [K02956]
* rpsP (GTQ55_11315): 30S ribosomal protein S16 [K02959]
* rpsQ (GTQ55_14710): 30S ribosomal protein S17 [K02961]
* rpsR (GTQ55_01900): 30S ribosomal protein S18 [K02963]
* rpsS (GTQ55_14735): 30S ribosomal protein S19 [K02965]
* rpsT (GTQ55_04080): 30S ribosomal protein S20 [K02968]
* rpsU (GTQ55_16175): 30S ribosomal protein S21 [K02970]
* rplA (GTQ55_14810): 50S ribosomal protein L1 [K02863]
* rplB (GTQ55_14740): 50S ribosomal protein L2 [K02886]
* rplC (GTQ55_14755): 50S ribosomal protein L3 [K02906]
* rplD (GTQ55_14750): 50S ribosomal protein L4 [K02926]
* rplE (GTQ55_14695): 50S ribosomal protein L5 [K02931]
* rplF (GTQ55_14680): 50S ribosomal protein L6 [K02933]
* rplI (GTQ55_01910): 50S ribosomal protein L9 [K02939]
* rplJ (GTQ55_14805): 50S ribosomal protein L10 [K02864]
* rplK (GTQ55_14815): 50S ribosomal protein L11 [K02867]
* rplL (GTQ55_14800): 50S ribosomal protein L7/L12 [K02935]
* rplM (GTQ55_13230): 50S ribosomal protein L13 [K02871]
* rplN (GTQ55_14705): 50S ribosomal protein L14 [K02874]
* rplO (GTQ55_14660): 50S ribosomal protein L15 [K02876]
* rplP (GTQ55_14720): 50S ribosomal protein L16 [K02878]
* rplQ (GTQ55_14620): 50S ribosomal protein L17 [K02879]
* rplR (GTQ55_14675): 50S ribosomal protein L18 [K02881]
* rplS (GTQ55_11300): 50S ribosomal protein L19 [K02884]
* rplT (GTQ55_10605): 50S ribosomal protein L20 [K02887]
* rplU (GTQ55_04060): 50S ribosomal protein L21 [K02888]
* rplV (GTQ55_14730): 50S ribosomal protein L22 [K02890]
* rplW (GTQ55_14745): 50S ribosomal protein L23 [K02892]
* rplX (GTQ55_14700): 50S ribosomal protein L24 [K02895]
* GTQ55_04975: 50S ribosomal protein L25/general stress protein Ctc [K02897]
* rpmA (GTQ55_04065): 50S ribosomal protein L27 [K02899]
* rpmB (GTQ55_00555): 50S ribosomal protein L28 [K02902]
* rpmC (GTQ55_14715): 50S ribosomal protein L29 [K02904]
* rpmD (GTQ55_14665): 50S ribosomal protein L30 [K02907]
* rpmE (GTQ55_00690): 50S ribosomal protein L31 [K02909]
* rpmF (GTQ55_09430): 50S ribosomal protein L32 [K02911]
* rpmG (GTQ55_00560): 50S ribosomal protein L33 [K02913]
* rpmH (GTQ55_00010): 50S ribosomal protein L34 [K02914]
* rpmI (GTQ55_10610): 50S ribosomal protein L35 [K02916]
* rpmJ (GTQ55_14650): 50S ribosomal protein L36 [K02919]

This pathway is Ribosome - Microbulbifer hydrolyticus.
KEGG pathway mhyd03010
Class: Genetic Information Processing > Translation
